Organism: Rhodophyticola porphyridii. Proteins placed by automatic annotation (unreviewed entries).

Sub-pathway: GMP from guanine
Step 1 of 1: hypoxanthine phosphoribosyltransferase (EC 2.4.2.8); xanthine phosphoribosyltransferase (EC 2.4.2.22). Genes: gpt (D9R08_09995, A0A3L9YHV1)
  IMP + diphosphate = hypoxanthine + 5-phospho-alpha-D-ribose 1-diphosphate [RHEA:17973]
  GMP + diphosphate = guanine + 5-phospho-alpha-D-ribose 1-diphosphate [RHEA:25424]
  XMP + diphosphate = xanthine + 5-phospho-alpha-D-ribose 1-diphosphate [RHEA:10800]

Pathway: GMP biosynthesis via salvage pathway (purine metabolism) in Rhodophyticola porphyridii.
